(S)-3-hydroxy-3-methylglutaryl-CoA degradation in Gulbenkiania mobilis

Class: Metabolic intermediate metabolism. Proteins placed by automatic annotation (unreviewed entries).

Sub-pathway: acetoacetate from (S)-3-hydroxy-3-methylglutaryl-CoA
Step 1 of 1: hydroxymethylglutaryl-CoA lyase (EC 4.1.3.4). Genes: Ga0061063_1178 (A0A0K6GUP7)
  (3S)-3-hydroxy-3-methylglutaryl-CoA = acetoacetate + acetyl-CoA [RHEA:24404]
